Gluconeogenesis in Actinotalea bogoriensis 69B4 = DSM 16987

Class: Carbohydrate biosynthesis. Proteins placed by automatic annotation (unreviewed entries).

Member: glucose-6-phosphate isomerase (EC 5.3.1.9). Genes: pgi (N869_01580, A0A0A0C0A3)
  alpha-D-glucose 6-phosphate = beta-D-fructose 6-phosphate [RHEA:11816]
Member: triose-phosphate isomerase (EC 5.3.1.1). Genes: tpiA (N869_08875, A0A0A0C536)
  D-glyceraldehyde 3-phosphate = dihydroxyacetone phosphate [RHEA:18585]
